L-histidine biosynthesis in Mucilaginibacter frigoritolerans

Class: Amino-acid biosynthesis. Proteins placed by automatic annotation (unreviewed entries).

Sub-pathway: L-histidine from 5-phospho-alpha-D-ribose 1-diphosphate
Step 1 of 9: ATP phosphoribosyltransferase (EC 2.4.2.17). Genes: hisG (JN11_03127, A0A562TXQ8)
  1-(5-phospho-beta-D-ribosyl)-ATP + diphosphate = 5-phospho-alpha-D-ribose 1-diphosphate + ATP [RHEA:18473]
Step 3 of 9: phosphoribosyl-AMP cyclohydrolase (EC 3.5.4.19); phosphoribosyl-ATP diphosphatase (EC 3.6.1.31). Genes: hisI (JN11_03119, A0A562TZ32)
  1-(5-phospho-beta-D-ribosyl)-5'-AMP + H2O = 1-(5-phospho-beta-D-ribosyl)-5-[(5-phospho-beta-D-ribosylamino)methylideneamino]imidazole-4-carboxamide [RHEA:20049]
  1-(5-phospho-beta-D-ribosyl)-ATP + H2O = 1-(5-phospho-beta-D-ribosyl)-5'-AMP + diphosphate + H(+) [RHEA:22828]
Step 4 of 9: 1-(5-phosphoribosyl)-5-[(5-phosphoribosylamino)methylideneamino]imidazole-4-carboxamide isomerase (EC 5.3.1.16). Genes: hisA (JN11_03122, A0A562TX78)
  1-(5-phospho-beta-D-ribosyl)-5-[(5-phospho-beta-D-ribosylamino)methylideneamino]imidazole-4-carboxamide = 5-[(5-phospho-1-deoxy-D-ribulos-1-ylimino)methylamino]-1-(5-phospho-beta-D-ribosyl)imidazole-4-carboxamide [RHEA:15469]
Step 5 of 9: imidazole glycerol-phosphate synthase (EC 4.3.2.10). Genes: hisF (JN11_03120, A0A562TWS3)
  5-[(5-phospho-1-deoxy-D-ribulos-1-ylimino)methylamino]-1-(5-phospho-beta-D-ribosyl)imidazole-4-carboxamide + L-glutamine = D-erythro-1-(imidazol-4-yl)glycerol 3-phosphate + 5-amino-1-(5-phospho-beta-D-ribosyl)imidazole-4-carboxamide + L-glutamate + H(+) [RHEA:24793]
Step 5 of 9: imidazole glycerol-phosphate synthase (EC 4.3.2.10); glutaminase (EC 3.5.1.2). Genes: hisH (JN11_03123, A0A562TY70)
  5-[(5-phospho-1-deoxy-D-ribulos-1-ylimino)methylamino]-1-(5-phospho-beta-D-ribosyl)imidazole-4-carboxamide + L-glutamine = D-erythro-1-(imidazol-4-yl)glycerol 3-phosphate + 5-amino-1-(5-phospho-beta-D-ribosyl)imidazole-4-carboxamide + L-glutamate + H(+) [RHEA:24793]
  L-glutamine + H2O = L-glutamate + NH4(+) [RHEA:15889]
Step 6 of 9: imidazoleglycerol-phosphate dehydratase (EC 4.2.1.19); histidinol-phosphatase (EC 3.1.3.15). Genes: hisB (JN11_03124, A0A562TWX7)
  D-erythro-1-(imidazol-4-yl)glycerol 3-phosphate = 3-(imidazol-4-yl)-2-oxopropyl phosphate + H2O [RHEA:11040]
  L-histidinol phosphate + H2O = L-histidinol + phosphate [RHEA:14465]
Step 7 of 9: histidinol-phosphate transaminase (EC 2.6.1.9). Genes: hisC (JN11_03125, A0A562TY97)
  L-histidinol phosphate + 2-oxoglutarate = 3-(imidazol-4-yl)-2-oxopropyl phosphate + L-glutamate [RHEA:23744]
Step 9 of 9: histidinol dehydrogenase (EC 1.1.1.23). Genes: hisD (JN11_03126, A0A562TWY4)
  L-histidinol + 2 NAD(+) + H2O = L-histidine + 2 NADH + 3 H(+) [RHEA:20641]
